Nitrogen metabolism in Methylovorus glucosotrophus SIP3-4
Subsystem of KBase model GCF_000023745.1, a genome-scale metabolic model of Methylovorus glucosotrophus SIP3-4. It holds 6 reactions and 7 genes.
The model file names no subsystems; reactions are grouped by the subsystem or pathway that their identifiers have in BiGG, VMH, KEGG or MetaCyc, so a group may be only a fragment of its pathway.

1. nitric-oxide:oxidized azurin oxidoreductase (rxn05890_c0), EC 1.7.2.1
   H2O + NO + Oxidized azurin <=> 2 H+ + Nitrite + Reduced azurin  (cytosol)
   Genes: MSIP34_RS12855
   KEGG R00785

2. ammonium-hydroxide:NADP+ oxidoreductase (rxn00568_c0), EC 1.6.6.-, 1.7.1.15, 1.7.1.4
   3 NADH + 5 H+ + Nitrite => 2 H2O + 3 NAD + NH3  (cytosol)
   Genes: MSIP34_RS01790 and MSIP34_RS01805 and MSIP34_RS01785

3. Nitrite reductase (NAD(P)H) (rxn00569_c0), EC 1.7.1.4
   3 NADPH + 5 H+ + Nitrite => 2 H2O + 3 NADP + NH3  (cytosol)
   Genes: MSIP34_RS01805 or MSIP34_RS01790

4. carbonate hydro-lyase (carbon-dioxide-forming) (rxn00102_c0), EC 4.2.1.1
   H+ + H2CO3 <=> H2O + CO2  (cytosol)
   Genes: MSIP34_RS02495 and MSIP34_RS02850
   KEGG R00132

5. nitric oxide, NAD(P)H2:oxygen oxidoreductase (rxn03990_c0), EC 1.14.12.17
   NADH + 2 O2 + 2 NO <=> NAD + H+ + 2 Nitrate  (cytosol)
   Genes: MSIP34_RS10725
   KEGG R05724

6. nitric oxide, NADPH2:oxygen oxidoreductase (rxn03991_c0), EC 1.14.12.17
   NADPH + 2 O2 + 2 NO <=> NADP + H+ + 2 Nitrate  (cytosol)
   Genes: MSIP34_RS10725
   KEGG R05725

Genes: MSIP34_RS01790, MSIP34_RS01805, MSIP34_RS01785, MSIP34_RS12855, MSIP34_RS02495, MSIP34_RS02850, MSIP34_RS10725